Glyoxylate and dicarboxylate metabolism in Vibrio superstes
Subsystem of 198815.4 (emmamglass/ProbioticsAndWomensHealth), a genome-scale metabolic model of Vibrio superstes. It holds 14 reactions and 32 genes.
The model file names no subsystems; reactions are grouped by the subsystem or pathway that their identifiers have in BiGG, VMH, KEGG or MetaCyc, so a group may be only a fragment of its pathway.
The model names genes by KEGG entries, such as tle:Tlet_1063. These are probably homologs, not this organism's own genes.

reaction | equation | compartment | EC | gene rule | PMID
(3R)-3-Hydroxybutanoyl-CoA hydro-lyase | (R)-3-Hydroxybutanoyl-CoA <-> Crotonyl-CoA + H2O | cytosol | 4.2.1.55 | tle:Tlet_1063 | -
CAT | 2 H2O2 -> 2 H2O + O2 | cytosol | 1.11.1.21, 1.11.1.6 | vbr:A6E01_13430 | -
Phosphoglycolate Phosphatase, Glyoxysomal | 2-Phosphoglycolate + H2O -> Phosphate + Glycolate | cytosol | 3.1.3.18 | bme:BMEII0327 or vbr:A6E01_01115 or ffo:FFONT_1189 | -
Glyoxylate Reductase (Nadp+) | Glycolate + NADP <-> Glyoxalate + NADPH + H+ | cytosol | 1.1.1.26, 1.1.1.79 | pact:CA264_03335 | -
2-Keto-4-Hydroxyglutaric Aldolase | 4-Hydroxy-2-oxoglutarate <-> Pyruvate + Glyoxalate | cytosol | 4.1.3.16, 4.1.3.42 | vbr:A6E01_15005 or vsh:BSZ05_17115 or vbr:A6E01_01780 | -
ICL | D-threo-Isocitric acid <-> Succinate + Glyoxalate | cytosol | 4.1.3.1 | vbr:A6E01_15375 | -
Glycolate dehydrogenase (NAD) | NAD + Glycolate <-> NADH + Glyoxalate + H+ | cytosol | 1.1.1.26, 1.1.1.29, 1.1.99.14 | vbr:A6E01_01505 | -
(S)-2-Hydroxy-Acid Oxidase | O2 + Glycolate -> H2O2 + Glyoxalate | cytosol | 1.1.3.15 | bts:Btus_1991 or nfn:NFRAN_1443 or ftc:DA46_2022 | -
(2S)-ethylmalonyl-CoA epimerase | Ethylmalonyl-CoA <-> (2R)-ethylmalonyl-CoA | cytosol | 5.1.99.1 | soh:D1869_02615 or cazo:G3A45_12745 | -
Formyltetrahydrofolate Hydrolase | H2O + 10-Formyltetrahydrofolate <-> Formate + H+ + Tetrahydrofolate | cytosol | 3.5.1.10 | vbr:A6E01_09110 | -
Nad+ Oxidoreductase | NAD + Formate -> NADH + CO2 | cytosol | 1.17.1.9, 1.2.1.2 | paur:FGL86_06410 or vbr:A6E01_04800 or tbh:Tbon_13510 or psin:CAK95_27780 or vbr:A6E01_07710 or vbr:A6E01_07705 or vbr:A6E01_07715 | -
Aminomethyltransferase | NAD + Glycine + Tetrahydrofolate <-> NADH + CO2 + NH3 + 5-10-Methylenetetrahydrofolate | cytosol | 1.4.4.2, 1.8.1.4, 2.1.2.10 | vbr:A6E01_13965 or vbr:A6E01_13980 or vbr:A6E01_01050 or vbr:A6E01_13970 or msd:MYSTI_06963 or vbr:A6E01_10600 or rom:EI983_02195 | -
(R)-Glycerate:NADP+ oxidoreductase | NADP + Glycerate <-> Tartronate semialdehyde + NADPH + H+ | cytosol | 1.1.1.60 | vsp:VS_1248 | -
2-Hydroxy-3-Oxopropionate Reductase | NAD + Glycerate <-> NADH + H+ + Tartronate semialdehyde | cytosol | 1.1.1.60 | vsp:VS_1248 | -